A KEGG organism pathway
Organism: Neodiprion pinetum (white pine sawfly) (Eukaryotes > Animals > Insects > Hymenoptera)
Genes are placed on KEGG's reference pathway by orthology. The organism may not use every step.

Genes:
- 124213470: U1 spliceosomal RNA [K14276]
- 124213480: U1 spliceosomal RNA [K14276]
- 124213486: U1 spliceosomal RNA [K14276]
- 124213487: U1 spliceosomal RNA [K14276]
- 124213488: U1 spliceosomal RNA [K14276]
- 124215761: U1 spliceosomal RNA [K14276]
- 124218332: U1 spliceosomal RNA [K14276]
- 124218333: U1 spliceosomal RNA [K14276]
- 124220754: U1 spliceosomal RNA [K14276]
- 124213471: U2 spliceosomal RNA [K14277]
- 124213472: U2 spliceosomal RNA [K14277]
- 124213473: U2 spliceosomal RNA [K14277]
- 124213474: U2 spliceosomal RNA [K14277]
- 124215766: U2 spliceosomal RNA [K14277]
- 124215767: U2 spliceosomal RNA [K14277]
- 124220755: U2 spliceosomal RNA [K14277]
- 124224013: U2 spliceosomal RNA [K14277]
- 124213482: U4 spliceosomal RNA [K14278]
- 124218334: U4 spliceosomal RNA [K14278]
- 124218335: U5 spliceosomal RNA [K14279]
- 124218336: U5 spliceosomal RNA [K14279]
- 124218337: U5 spliceosomal RNA [K14279]
- 124215762: U6 spliceosomal RNA [K14280]
- 124215769: U6 spliceosomal RNA [K14280]
- 124222583: U6 spliceosomal RNA [K14280]
- Prp5 (124212640): probable ATP-dependent RNA helicase DDX46 [K12811; EC 5.6.2.7]
- Hel25E (124215506): ATP-dependent RNA helicase WM6 [K12812; EC 5.6.2.7]
- l(2)37Cb (124212003): probable pre-mRNA-splicing factor ATP-dependent RNA helicase mog-4 [K12813; EC 5.6.2.6]
- l(1)G0007 (124220368): pre-mRNA-splicing factor ATP-dependent RNA helicase PRP16 isoform X1 [K12815; EC 5.6.2.6]
- 124213193: pre-mRNA-processing factor 17 [K12816]
- Prp18 (124222313): pre-mRNA-splicing factor 18 [K12817]
- pea (124211863): ATP-dependent RNA helicase DHX8 [K12818; EC 5.6.2.6]
- Slu7 (124222421): pre-mRNA-splicing factor Slu7 [K12819]
- 124218455: putative pre-mRNA-splicing factor ATP-dependent RNA helicase PRP1 isoform X1 [K12820; EC 5.6.2.6]
- SmB (124211642): small ribonucleoprotein particle protein [K11086]
- SmD1 (124210963): probable small nuclear ribonucleoprotein Sm D1 isoform X1 [K11087]
- 124223487: probable small nuclear ribonucleoprotein Sm D2 [K11096]
- SmD3 (124212991): small nuclear ribonucleoprotein Sm D3 [K11088]
- 124213926: probable small nuclear ribonucleoprotein E [K11097]
- SmF (124222989): small nuclear ribonucleoprotein F [K11098]
- SNRPG (124213570): probable small nuclear ribonucleoprotein G [K11099]
- snRNP-U1-70K (124223339): LOW QUALITY PROTEIN: U1 small nuclear ribonucleoprotein 70 kDa [K11093]
- snRNP-U1-C (124216041): U1 small nuclear ribonucleoprotein [K11095]

This pathway is Spliceosome - Neodiprion pinetum (white pine sawfly).
KEGG pathway npt03040
Class: Genetic Information Processing > Transcription

After transcription, eukaryotic mRNA precursors contain protein-coding exons and noncoding introns. In the following splicing, introns are excised and exons are joined by a macromolecular complex, the spliceosome. The standard spliceosome is made up of five small nuclear ribonucleoproteins (snRNPs), U1, U2, U4, U5, and U6 snRNPs, and several spliceosome-associated proteins (SAPs). Spliceosomes are not a simple stable complex, but a dynamic family of particles that assemble on the mRNA precursor and help fold it into a conformation that allows transesterification to proceed. Various spliceosome forms (e.g. A-, B- and C-complexes) have been identified.
